MapMan bin: Cell wall organisation > cutin and suberin
Species: Solanum lycopersicum
Database: MapMan bin assignment (PLAZA 5.0)
Identifier: 21.9
Parent bin: Cell wall organisation
Child terms with annotated genes: Cell wall organisation > cutin and suberin > cuticular lipid formation (37); Cell wall organisation > cutin and suberin > alkyl-hydrocinnamate biosynthesis (1); Cell wall organisation > cutin and suberin > biosynthesis regulation (3); Cell wall organisation > cutin and suberin > export (7); Cell wall organisation > cutin and suberin > cutin polyester biosynthesis (9)

Cell wall organisation > cutin and suberin > cuticular lipid formation (37):
- CB5-B (cytochrome b5)
- CYP77A19 (cytochrome P450 7719)
- CYP77A20 (cytochrome P450 77 A20)
- GPAT6 (glycerol-3-phosphate 2-O-acyltransferase 6)
- LOC101248404 (cytochrome b5-like)
- LOC101249557 (probable fatty acyl-CoA reductase 4)
- LOC101249731 (glycerol-3-phosphate acyltransferase 5-like)
- LOC101250126 (fatty acyl-CoA reductase 3)
- LOC101251368 (very-long-chain aldehyde decarbonylase CER3)
- LOC101252060 (very-long-chain aldehyde decarbonylase CER1-like)
- LOC101254719 (cytochrome P450 86A22)
- LOC101255165 (fatty acyl-CoA reductase 3-like)
- LOC101255874 (protein HOTHEAD)
- LOC101256120 (cytochrome b5)
- LOC101257772 (cytochrome b5)
- LOC101259447 (cytochrome P450 86A1)
- LOC101261457 (cytochrome b5)
- LOC101262269 (NADH--cytochrome b5 reductase 1)
- LOC101263851 (wax ester synthase/diacylglycerol acyltransferase 11)
- LOC101264132 (protein HOTHEAD)
- LOC101264266 (cytochrome P450 86B1)
- LOC101264620 (uncharacterized LOC101264620)
- LOC101267647 (very-long-chain aldehyde decarbonylase CER1-like)
- LOC101267920 (wax ester synthase/diacylglycerol acyltransferase 11-like)
- LOC101267934 (very-long-chain aldehyde decarbonylase CER1-like)
- LOC101268663 (very-long-chain aldehyde decarbonylase CER1)
- Solyc01g094700.4
- Solyc01g094750.4
- Solyc01g095960.4
- Solyc01g104200.4
- Solyc03g082600.4
- Solyc03g083380.4
- Solyc04g011600.4
- Solyc06g053180.4
- Solyc07g006300.4
- Solyc11g067170.3
- Solyc11g067190.3

Cell wall organisation > cutin and suberin > alkyl-hydrocinnamate biosynthesis (1):
- LOC101257641 (omega-hydroxypalmitate O-feruloyl transferase)

Cell wall organisation > cutin and suberin > biosynthesis regulation (3):
- ERF-H3 (ethylene-responsive transcription factor WIN1/SHN1)
- Solyc01g009770.3
- Solyc12g009490.3

Cell wall organisation > cutin and suberin > export (7):
ABCG15, ABCG26, ABCG27, ABCG36, ABCG42, ABCG5, Solyc05g015490.4

Cell wall organisation > cutin and suberin > cutin polyester biosynthesis (9):
AAT2, CD1, LOC101252220, LOC101267033, LOC101262576, LOC101245452, LOC101266242, LOC101263046, LOC101244365
